MapMan bin: Cellular respiration > oxidative phosphorylation > NADH dehydrogenase complex > non-core modules > beta subcomplex > component NDUFB10/PDSW
Species: Cucumis sativus
Database: MapMan bin assignment (MapMan store resource 536)
Identifier: 2.4.1.4.2.9
Parent bin: Cellular respiration > oxidative phosphorylation > NADH dehydrogenase complex > non-core modules > beta subcomplex

Genes assigned to this bin (1):
- csav3_1g006620
